Pentose phosphate pathway - Caldisphaera lagunensis
KEGG pathway clg00030
Organism: Caldisphaera lagunensis (Prokaryotes > Archaea > Thermoproteota > Caldisphaera)
Derived from the reference map by orthology, which does not show that the pathway is active here.
Class: Metabolism > Carbohydrate metabolism

The pentose phosphate pathway is a process of glucose turnover that produces NADPH as reducing equivalents and pentoses as essential parts of nucleotides. There are two different phases in the pathway. One is irreversible oxidative phase in which glucose-6P is converted to ribulose-5P by oxidative decarboxylation, and NADPH is generated. The other is reversible non-oxidative phase in which phosphorylated sugars are interconverted to generate xylulose-5P, ribulose-5P, and ribose-5P. Phosphoribosyl pyrophosphate (PRPP) formed from ribose-5P is an activated compound used in the biosynthesis of histidine and purine/pyrimidine nucleotides. This pathway map also shows the Entner-Doudoroff pathway where 6-P-gluconate is dehydrated and then cleaved into pyruvate and glyceraldehyde-3P.

Pentose phosphate pathway, archaea, fructose-6P => ribose-5P (module M00580, complete in this genome):
1. D-Fructose 6-phosphate <=> D-arabino-Hex-3-ulose 6-phosphate. D-arabino-Hex-3-ulose 6-phosphate <=> D-Fructose 6-phosphate (R05339, EC 5.3.1.27). Catalysed by 6-phospho-3-hexuloisomerase: Calag_1357.
2. D-arabino-Hex-3-ulose 6-phosphate <=> D-Ribulose 5-phosphate. D-Ribulose 5-phosphate + Formaldehyde <=> D-arabino-Hex-3-ulose 6-phosphate (R05338, EC 4.1.2.43). Catalysed by 3-hexulose-6-phosphate synthase: Calag_0067.
3. D-Ribulose 5-phosphate <=> D-Ribose 5-phosphate. D-Ribose 5-phosphate <=> D-Ribulose 5-phosphate (R01056, EC 5.3.1.6). Catalysed by ribose 5-phosphate isomerase A: Calag_0533.

Pentose phosphate pathway, non-oxidative phase, fructose-6P => ribose-5P (module M00007, partly present):
1. D-Fructose 6-phosphate + D-Glyceraldehyde 3-phosphate <=> D-Erythrose 4-phosphate + D-Xylulose 5-phosphate (R01067, EC 2.2.1.1). Catalysed by transketolase: Calag_0106, Calag_0107.
2. D-Erythrose 4-phosphate + D-Fructose 6-phosphate <=> Sedoheptulose 7-phosphate + D-Glyceraldehyde 3-phosphate. Reaction R08575. No gene is listed for this step.
3. Sedoheptulose 7-phosphate + D-Glyceraldehyde 3-phosphate <=> D-Ribose 5-phosphate + D-Xylulose 5-phosphate (R01641, EC 2.2.1.1). Catalysed by transketolase: Calag_0106, Calag_0107.
4. D-Xylulose 5-phosphate <=> D-Ribulose 5-phosphate. Reaction R01529. No gene is listed for this step.
5. D-Ribulose 5-phosphate <=> D-Ribose 5-phosphate. Reaction R01056 (Calag_0533), as in step 3 of module M00580.

Further reactions:
  D-Fructose 6-phosphate <=> alpha-D-Glucose 6-phosphate. alpha-D-Glucose 6-phosphate <=> D-Fructose 6-phosphate (R13199, EC 5.3.1.9). Catalysed by glucose/mannose-6-phosphate isomerase: Calag_1150.
  alpha-D-Glucose 6-phosphate <=> beta-D-Glucose 6-phosphate (R02739, EC 5.3.1.9). Catalysed by glucose/mannose-6-phosphate isomerase: Calag_1150.
  D-Fructose 1,6-bisphosphate <=> D-Glyceraldehyde 3-phosphate. D-Fructose 1,6-bisphosphate <=> Glycerone phosphate + D-Glyceraldehyde 3-phosphate (R01068, EC 4.1.2.13). Catalysed by fructose 1,6-bisphosphate aldolase/phosphatase: Calag_1168; fructose-bisphosphate aldolase, class I: Calag_1041.
  D-Ribose 5-phosphate <=> 5-Phospho-alpha-D-ribose 1-diphosphate. ATP + D-Ribose 5-phosphate <=> AMP + 5-Phospho-alpha-D-ribose 1-diphosphate (R01049, EC 2.7.6.1). Catalysed by ribose-phosphate pyrophosphokinase: Calag_0579.
  D-Glyceraldehyde => D-Glycerate. D-Glyceraldehyde + H2O + Oxidized ferredoxin <=> D-Glycerate + H+ + Reduced ferredoxin (R08571, EC 1.2.7.5). Catalysed by aldehyde:ferredoxin oxidoreductase: Calag_1143, Calag_0264, Calag_0832.
  D-Glyceraldehyde 3-phosphate => 3-Phospho-D-glycerate. D-Glyceraldehyde 3-phosphate + NADP+ + H2O <=> 3-Phospho-D-glycerate + NADPH + H+ (R01058, EC 1.2.1.90). Catalysed by glyceraldehyde-3-phosphate dehydrogenase [NAD(P)+]: Calag_1262.
  D-Glyceraldehyde 3-phosphate => 3-Phospho-D-glycerate. D-Glyceraldehyde 3-phosphate + NAD+ + H2O <=> 3-Phospho-D-glycerate + NADH + H+ (R10860, EC 1.2.1.90). Catalysed by glyceraldehyde-3-phosphate dehydrogenase [NAD(P)+]: Calag_1262.
  D-Fructose 1,6-bisphosphate => D-Fructose 6-phosphate. D-Fructose 1,6-bisphosphate + H2O <=> D-Fructose 6-phosphate + Orthophosphate (R00762, EC 3.1.3.11). Catalysed by fructose 1,6-bisphosphate aldolase/phosphatase: Calag_1168.
  alpha-D-Glucose 6-phosphate <=> beta-D-Fructose 6-phosphate (R02740, EC 5.3.1.9). Catalysed by glucose/mannose-6-phosphate isomerase: Calag_1150.
  D-Glycerate => 2-Phospho-D-glycerate. D-Glycerate + ATP <=> 2-Phospho-D-glycerate + ADP (R08572, EC 2.7.1.165). Catalysed by glycerate 2-kinase: Calag_0545.
  alpha-D-Ribose 1-phosphate <=> D-Ribose 5-phosphate (R01057, EC 5.4.2.2, 5.4.2.7). Catalysed by phosphomannomutase / phosphoglucomutase: Calag_0032; phosphopentomutase: Calag_0417.
  2-Deoxy-D-ribose 1-phosphate <=> 2-Deoxy-D-ribose 5-phosphate (R02749, EC 5.4.2.7). Catalysed by phosphopentomutase: Calag_0417.
  D-Ribose 1,5-bisphosphate <=> D-Ribulose 1,5-bisphosphate (R10555, EC 5.3.1.29). Catalysed by ribose 1,5-bisphosphate isomerase: Calag_1023.
  alpha-D-Ribose 1-phosphate => D-Ribose 1,5-bisphosphate. alpha-D-Ribose 1-phosphate + ATP <=> D-Ribose 1,5-bisphosphate + ADP (R13089, EC 2.7.1.239). Catalysed by alpha-D-ribose-1-phosphate 5-kinase (ATP): Calag_1040.

Modules complete in this genome:
  PRPP biosynthesis, ribose-5P => PRPP (M00005)
  Pentose phosphate pathway, archaea, fructose-6P => ribose-5P (M00580)
